Organism: Calamus simplicifolius
Source: MapMan bin assignment (PLAZA 5.0)

Genes assigned to this bin (26):
CALSI_Maker00001286, CALSI_Maker00001949, CALSI_Maker00003275, CALSI_Maker00007806, CALSI_Maker00008979, CALSI_Maker00009328, CALSI_Maker00010746, CALSI_Maker00010882, CALSI_Maker00012885, CALSI_Maker00014474, CALSI_Maker00016107, CALSI_Maker00018553, CALSI_Maker00018556, CALSI_Maker00019021, CALSI_Maker00020627, CALSI_Maker00023674, CALSI_Maker00028148, CALSI_Maker00030931, CALSI_Maker00034629, CALSI_Maker00035011, CALSI_Maker00036694, CALSI_Maker00040550, CALSI_Maker00042655, CALSI_Maker00045302, CALSI_Maker00047379,
CALSI_Maker00047504

MapMan bin: RNA biosynthesis > transcriptional regulation > transcription factor (SBP)
Identifier: 15.5.18
Parent bin: RNA biosynthesis > transcriptional regulation
